A KEGG organism pathway
Organism: Moraxella nasibovis (Prokaryotes > Bacteria > other Gammaproteobacteria > Moraxella)
Derived from the reference map by orthology, which does not show that the pathway is active here.

[Genes]
  recJ (LU290_02940): single-stranded-DNA-specific exonuclease RecJ [K07462; EC 3.1.-.-]
  ssb (LU290_01285): single-stranded DNA-binding protein [K03111]
  recF (LU290_00015): DNA replication and repair protein RecF [K03629]
  LU290_09900: DNA repair protein RecO C-terminal domain-containing protein [K03584]
  recR (LU290_04575): recombination mediator RecR [K06187]
  recA (LU290_07620): recombinase RecA [K03553]
  polA (LU290_01105): DNA polymerase I [K02335; EC 2.7.7.7]
  ruvA (LU290_05820): Holliday junction branch migration protein RuvA [K03550]
  ruvB (LU290_08090): Holliday junction branch migration DNA helicase RuvB [K03551; EC 5.6.2.4]
  ruvC (LU290_04835): crossover junction endodeoxyribonuclease RuvC [K01159; EC 3.1.21.10]
  recG (LU290_09680): ATP-dependent DNA helicase RecG [K03655; EC 5.6.2.4]
  LU290_05595: UvrD-helicase domain-containing protein [K03582; EC 3.1.11.5]
  LU290_05600: exodeoxyribonuclease V subunit gamma [K03583; EC 3.1.11.5]
  recD (LU290_05590): exodeoxyribonuclease V subunit alpha [K03581; EC 3.1.11.5]
  dnaE (LU290_05605): DNA polymerase III subunit alpha [K02337; EC 2.7.7.7]
  dnaN (LU290_00010): DNA polymerase III subunit beta [K02338; EC 2.7.7.7]
  dnaX (LU290_06000): DNA polymerase III subunit gamma/tau [K02343; EC 2.7.7.7]
  holA (LU290_02970): DNA polymerase III subunit delta [K02340; EC 2.7.7.7]
  LU290_03165: DNA polymerase III subunit [K02341; EC 2.7.7.7]
  LU290_09740: 3'-5' exonuclease [K02342; EC 2.7.7.7]
  dnaQ (LU290_05740): DNA polymerase III subunit epsilon [K14159; EC 3.1.26.4, 2.7.7.7]
  LU290_07600: primosomal protein N' [K04066; EC 5.6.2.4]

Name of this pathway: Homologous recombination - Moraxella nasibovis
KEGG pathway mnj03440
Class: Genetic Information Processing > Replication and repair
